L-dopa and L-dopachrome biosynthesis

Organism: Panicum hallii
Source: PhalliiCyc enzyme list, placed on PMN pathways by enzyme name (computationally predicted pathway/genome database)

Reaction steps:
1. L-tyrosine + dioxygen => dopaquinone + H2O (EC 1.14.18.1; MONOPHENOL-MONOOXYGENASE-RXN)
   enzyme: tyrosinase, encoded by Pahal.6G059800, Pahal.6G059900
2. dopaquinone => H+ + leucodopachrome (RXN-8483; spontaneous)
3. leucodopachrome + dopaquinone => L-dopachrome + L-dopa (RXN-11369; spontaneous)

Genes (2): Pahal.6G059800, Pahal.6G059900

Identifier: PWY-6481
Synonyms: melanin biosynthesis (proximal phase)
Pathway class: Other Biosynthesis
Evidence in the reference record: computational
